One subsystem of EMBL GEMs Sphingopyxis alaskensis RB2256, a genome-scale metabolic model of Sphingopyxis alaskensis RB2256: 15 reactions and 21 genes.
The model file names no subsystems; reactions are grouped by the subsystem or pathway that their identifiers have in BiGG, VMH, KEGG or MetaCyc, so a group may be only a fragment of its pathway.

reaction | equation | compartment | EC | gene rule | PMID
Cytochrome oxidase bo3 (ubiquinol-8: 2.5 protons) | 2.5 H+ [cytosol] + 0.5 O2 [cytosol] + Ubiquinol-8 [cytosol] -> H2O [cytosol] + Ubiquinone-8 [cytosol] + 2.5 H+ [extracellular space] | several | - | WP_011541798.1 and WP_011541799.1 and WP_011541800.1 and WP_084764695.1 | -
Cytochrome oxidase bo3 (ubiquinol-8: 4 protons) (periplasm) | 4 H+ [cytosol] + 0.5 O2 [cytosol] + Ubiquinol-8 [cytosol] -> H2O [cytosol] + Ubiquinone-8 [cytosol] + 4 H+ [periplasm] | several | - | WP_011541798.1 and WP_011541799.1 and WP_011541800.1 and WP_084764695.1 | -
Glycerol-3-phosphate dehydrogenase (ubiquinone-8) | Glycerol 3-phosphate + Ubiquinone-8 -> Dihydroxyacetone phosphate + Ubiquinol-8 | cytosol | - | WP_011540505.1 | -
Glucose dehydrogenase (ubiquinone-8 as acceptor) (periplasm) | Ubiquinone-8 [cytosol] + D-Glucose [periplasm] + H2O [periplasm] -> Ubiquinol-8 [cytosol] + D-Gluconate [periplasm] + H+ [periplasm] | several | - | WP_041382950.1 | -
L-Lactate dehydrogenase (ubiquinone) | L-Lactate + Ubiquinone-8 -> Pyruvate + Ubiquinol-8 | cytosol | 1.1.2.3 | WP_011542136.1 | -
L-Lactate dehydrogenase (menaquinone) | L-Lactate + Menaquinone 8 -> Menaquinol 8 + Pyruvate | cytosol | 1.1.2.3 | WP_011542136.1 | -
NADPH Quinone Reductase (Ubiquinone-8) | H+ + NADPH + Ubiquinone-8 -> NADP+ + Ubiquinol-8 | cytosol | - | WP_041383963.1 | -
NAD transhydrogenase | NAD+ + NADPH -> NADH + NADP+ | cytosol | 1.6.1.3 | WP_011541276.1 and WP_011541675.1 | -
Nitrite Reductase (NADH) | 5 H+ + 3 NADH + Nitrite -> 2 H2O + 3 NAD+ + Ammonium | cytosol | 1.7.1.4 | WP_011541563.1 and WP_011541564.1 | -
QRr | H+ + NADPH + Ubiquinone -> NADP+ + Ubiquinol | cytosol | - | WP_041382966.1 | -
NAD(P) transhydrogenase | NADH [cytosol] + NADP+ [cytosol] + 2 H+ [extracellular space] -> 2 H+ [cytosol] + NAD+ [cytosol] + NADPH [cytosol] | several | 1.6.1.1 | WP_011541276.1 and WP_011541675.1 | -
NAD(P) transhydrogenase (periplasm) | NADH [cytosol] + NADP+ [cytosol] + 2 H+ [periplasm] -> 2 H+ [cytosol] + NAD+ [cytosol] + NADPH [cytosol] | several | 1.6.1.1 | WP_011541276.1 and WP_011541675.1 | -
Thioredoxin reductase (NADPH) | H+ + NADPH + Oxidized thioredoxin -> NADP+ + Reduced thioredoxin | cytosol | 1.8.1.9 | WP_011540461.1 or WP_011540718.1 or WP_041383621.1 or (WP_011540461.1 and WP_011540472.1) or (WP_011540461.1 and WP_011540718.1) | -
CYO1a | 2 H+ [cytosol] + 2 Ferricytochrome c [cytosol] + Ubiquinol [cytosol] -> 2 H+ [extracellular space] + 2 Ferrocytochrome c C42H53FeN8O6S2 [cytosol] + Ubiquinone [cytosol] | several | - | - | -
CYO1b | 0.5 O2 + 2 Ferrocytochrome c C42H53FeN8O6S2 -> H2O + 2 Ferricytochrome c | cytosol | - | WP_011541695.1 and WP_011541696.1 and WP_011541698.1 and WP_011541699.1 | -

Subsystem: Oxidative Phosphorylation